Oxidative phosphorylation - Bifidobacterium aquikefiricola
KEGG pathway baqk00190
Organism: Bifidobacterium aquikefiricola (Prokaryotes > Bacteria > Actinomycetota > Bifidobacterium)
Genes are placed on KEGG's reference pathway by orthology. The organism may not use every step.
Only part of this genome's gene assignments is listed here.
Class: Metabolism > Energy metabolism

## Genes
- cydB (QN215_06150): cytochrome bd ubiquinol oxidase subunit II [K00426; EC 7.1.1.7]
- atpB (QN215_08130): F-type H+-transporting ATPase subunit a [K02108]
- atpE (QN215_08125): F-type H+-transporting ATPase subunit c [K02110]
- atpA (QN215_08110): F-type H+/Na+-transporting ATPase subunit alpha [K02111; EC 7.1.2.2, 7.2.2.1]
- atpD (QN215_08100): F-type H+/Na+-transporting ATPase subunit beta [K02112; EC 7.1.2.2, 7.2.2.1]

## Modules complete in this genome
- F-type ATPase, prokaryotes and chloroplasts (M00157)
